L-arginine degradation via AST pathway in Oleiphilus messinensis

Class: Amino-acid degradation. Proteins placed by automatic annotation (unreviewed entries).

Sub-pathway: L-glutamate and succinate from L-arginine
Step 2 of 5: N-succinylarginine dihydrolase (EC 3.5.3.23). Genes: astB (OLMES_1518, A0A1Y0I869)
  N(2)-succinyl-L-arginine + 2 H2O + 2 H(+) = N(2)-succinyl-L-ornithine + 2 NH4(+) + CO2 [RHEA:19533]
Step 4 of 5: succinylglutamate-semialdehyde dehydrogenase (EC 1.2.1.71). Genes: astD (OLMES_1517, A0A1Y0I542)
  N-succinyl-L-glutamate 5-semialdehyde + NAD(+) + H2O = N-succinyl-L-glutamate + NADH + 2 H(+) [RHEA:10812]
